MapMan bin: Protein homeostasis > ubiquitin-proteasome system > N-degron pathways > Pro/N-degron pathway > GID ubiquitination complex
Species: Brassica rapa
Database: MapMan bin assignment (PLAZA 5.0)
Identifier: 19.2.1.3.1
Parent bin: Protein homeostasis > ubiquitin-proteasome system > N-degron pathways > Pro/N-degron pathway
Child terms with annotated genes: Protein homeostasis > ubiquitin-proteasome system > N-degron pathways > Pro/N-degron pathway > GID ubiquitination complex > component RanBPM/GID1 (3); Protein homeostasis > ubiquitin-proteasome system > N-degron pathways > Pro/N-degron pathway > GID ubiquitination complex > ubiquitin ligase component GID2 (3); Protein homeostasis > ubiquitin-proteasome system > N-degron pathways > Pro/N-degron pathway > GID ubiquitination complex > ubiquitin-conjugating component GID3 (4); Protein homeostasis > ubiquitin-proteasome system > N-degron pathways > Pro/N-degron pathway > GID ubiquitination complex > N-recognin component GID4/GID10 (1); Protein homeostasis > ubiquitin-proteasome system > N-degron pathways > Pro/N-degron pathway > GID ubiquitination complex > component GID5 (1); Protein homeostasis > ubiquitin-proteasome system > N-degron pathways > Pro/N-degron pathway > GID ubiquitination complex > deubiquitinase component (GID6/UBP14) (2); Protein homeostasis > ubiquitin-proteasome system > N-degron pathways > Pro/N-degron pathway > GID ubiquitination complex > component GID7 (4); Protein homeostasis > ubiquitin-proteasome system > N-degron pathways > Pro/N-degron pathway > GID ubiquitination complex > component GID8 (2); Protein homeostasis > ubiquitin-proteasome system > N-degron pathways > Pro/N-degron pathway > GID ubiquitination complex > component GID9 (2)

Protein homeostasis > ubiquitin-proteasome system > N-degron pathways > Pro/N-degron pathway > GID ubiquitination complex > component RanBPM/GID1 (3):
BraA05t21248Z, BraA03t12055Z, BraA09t38715Z

Protein homeostasis > ubiquitin-proteasome system > N-degron pathways > Pro/N-degron pathway > GID ubiquitination complex > ubiquitin ligase component GID2 (3):
- BraA01t00113Z
- BraA03t09764Z
- BraA08t34253Z

Protein homeostasis > ubiquitin-proteasome system > N-degron pathways > Pro/N-degron pathway > GID ubiquitination complex > ubiquitin-conjugating component GID3 (4):
BraA03t11764Z BraA07t29766Z BraA04t18884Z BraA04t17093Z

Protein homeostasis > ubiquitin-proteasome system > N-degron pathways > Pro/N-degron pathway > GID ubiquitination complex > N-recognin component GID4/GID10 (1):
BraA04t18363Z

Protein homeostasis > ubiquitin-proteasome system > N-degron pathways > Pro/N-degron pathway > GID ubiquitination complex > component GID5 (1):
BraA06t23464Z

Protein homeostasis > ubiquitin-proteasome system > N-degron pathways > Pro/N-degron pathway > GID ubiquitination complex > deubiquitinase component (GID6/UBP14) (2):
- BraA03t13338Z
- BraA05t21700Z

Protein homeostasis > ubiquitin-proteasome system > N-degron pathways > Pro/N-degron pathway > GID ubiquitination complex > component GID7 (4):
BraA03t09740Z, BraA06t25977Z, BraA09t37673Z, BraA10t44865Z

Protein homeostasis > ubiquitin-proteasome system > N-degron pathways > Pro/N-degron pathway > GID ubiquitination complex > component GID8 (2):
- BraA01t02811Z
- BraA01t03125Z

Protein homeostasis > ubiquitin-proteasome system > N-degron pathways > Pro/N-degron pathway > GID ubiquitination complex > component GID9 (2):
BraA04t16198Z, BraA09t40263Z
